Pathway: Carbapenem biosynthesis - Streptantibioticus cattleyicolor NRRL 8057 = DSM 46488
KEGG pathway scy00332
Organism: Streptantibioticus cattleyicolor NRRL 8057 = DSM 46488 (Prokaryotes > Bacteria > Actinomycetota > Streptantibioticus)
Derived from the reference map by orthology, which does not show that the pathway is active here.
Class: Metabolism > Biosynthesis of other secondary metabolites

Carbapenems are broad-spectrum beta-lactam antibiotics, which are often considered as the antibiotics of last resort. A naturally occurring carbapenem, thienamycin, was first discovered in Streptomyces cattleya. This diagram shows how a simple carbapenem, carbapenem-3-carboxylate, is synthesized from malonyl-CoA and pyrroline-5-carboxylate. For structurally complex carbapenems, such as thienamycin, olivanic acid, epi-thienamycin and carbapenems of the OA-6129 group, uncertainty remains about the mechanism and timing for the inversion of the C-5 carbapenam bridgehead, the desaturation of the C-2/C-3 bond and the attachment of the C-2 and C-6 side chains.

[Reactions]
(S)-1-Pyrroline-5-carboxylate + Malonyl-CoA => (2S,5S)-trans-Carboxymethylproline. Malonyl-CoA + (S)-1-Pyrroline-5-carboxylate + H2O <=> CoA + (2S,5S)-trans-Carboxymethylproline + CO2 (R10485, EC 2.3.1.226). Catalysed by carboxymethylproline synthase: SCATT_p09110.
(2S,5S)-trans-Carboxymethylproline => (3S,5S)-Carbapenam-3-carboxylic acid. ATP + (2S,5S)-trans-Carboxymethylproline <=> AMP + Diphosphate + (3S,5S)-Carbapenam-3-carboxylic acid (R10556, EC 6.3.3.6). Catalysed by carbapenam-3-carboxylate synthase: SCATT_p09030.
Pantetheine + (3S,5S)-Carbapenam-3-carboxylic acid => (2R,3R,5R)-2-(S-Pantetheinyl)-carbapenam-3-carboxylate. Pantetheine + (3S,5S)-Carbapenam-3-carboxylic acid + S-Adenosyl-L-methionine <=> (2R,3R,5S)-2-(S-Pantetheinyl)-carbapenam-3-carboxylate + 5'-Deoxyadenosine + L-Methionine (R13537, EC 4.4.1.44). Catalysed by 2-(S-pantetheinyl)-carbapenam-3-carboxylate synthase: SCATT_p09040.
(5R)-Carbapen-2-em-3-carboxylate + Pantetheine => 6-Desethyl-OA-6129 A. Pantetheine + (5R)-Carbapen-2-em-3-carboxylate + S-Adenosyl-L-methionine <=> 6-Desethyl-OA-6129 A + 5'-Deoxyadenosine + L-Methionine (R13538, EC 4.4.1.44). Catalysed by 2-(S-pantetheinyl)-carbapenam-3-carboxylate synthase: SCATT_p09040.
L-Glutamate => L-Glutamyl 5-phosphate. ATP + L-Glutamate <=> ADP + L-Glutamyl 5-phosphate (R00239, EC 2.7.2.11). Catalysed by glutamate 5-kinase: SCATT_16360.
L-Glutamyl 5-phosphate => L-Glutamate 5-semialdehyde. L-Glutamate 5-semialdehyde + Orthophosphate + NADP+ <=> L-Glutamyl 5-phosphate + NADPH + H+ (R03313, EC 1.2.1.41). Catalysed by glutamate-5-semialdehyde dehydrogenase: SCATT_16340.
N-Acetylthienamycin <=> Thienamycin. Acetyl-CoA + Thienamycin <=> CoA + N-Acetylthienamycin (R10745, EC 2.3.1.-). Catalysed by N-acetyltransferase: SCATT_p09100.
CoA => Pantetheine 4'-phosphate. CoA + H2O <=> Pantetheine 4'-phosphate + Adenosine 3',5'-bisphosphate (R10747, EC 3.6.1.77). Catalysed by coenzyme A diphosphatase: SCATT_p08980.
OA-6129 A => OA-6129 B2. OA-6129 A + 2-Oxoglutarate + Oxygen <=> OA-6129 B2 + Succinate + CO2 (R10735, EC 1.14.20.-). Catalysed by 2-oxoglutarate-dependent dioxygenase: SCATT_p08990.
OA-6129 C => Deacetylepithienamycin F. OA-6129 C + H2O <=> Deacetylepithienamycin F + Pantothenate (R10752, EC 3.5.1.-). Catalysed by putative pantetheine hydrolase: SCATT_p08960.
Deacetylepithienamycin F => Epithienamycin F. Acetyl-CoA + Deacetylepithienamycin F <=> CoA + Epithienamycin F (R10746, EC 2.3.1.-). Catalysed by N-acetyltransferase: SCATT_p09100.
Epithienamycin F => Epithienamycin E. Epithienamycin F + 2-Oxoglutarate + Oxygen <=> Epithienamycin E + Succinate + CO2 + H2O (R10741, EC 1.14.20.-). Catalysed by 2-oxoglutarate-dependent dioxygenase: SCATT_p09090.
Epithienamycin E => MM 4550. Epithienamycin E + 2-Oxoglutarate + Oxygen <=> MM 4550 + Succinate + CO2 (R10742, EC 1.14.20.-). Catalysed by 2-oxoglutarate-dependent dioxygenase: SCATT_p09090.
2,3-Dihydrothienamycin => Thienamycin. 2,3-Dihydrothienamycin + 2-Oxoglutarate + Oxygen <=> Thienamycin + Succinate + CO2 + H2O (R10740, EC 1.14.20.-). Catalysed by 2-oxoglutarate-dependent dioxygenase: SCATT_p09090.
C23073 => 8-Dehydroxythienamycin. C23073 + H2O <=> 8-Dehydroxythienamycin + Pantothenate (R13547). Catalysed by putative pantetheine hydrolase: SCATT_p08960.
8-Dehydroxythienamycin => PS-5. 8-Dehydroxythienamycin + Acetyl-CoA <=> PS-5 + CoA (R13548, EC 2.3.1.-). Catalysed by N-acetyltransferase: SCATT_p09100.
8-Dehydroxythienamycin => Thienamycin. 8-Dehydroxythienamycin + 2-Oxoglutarate + Oxygen <=> Thienamycin + Succinate + CO2 (R13553, EC 1.14.20.-). Catalysed by 2-oxoglutarate-dependent dioxygenase: SCATT_p08990.

[Other genes on the map]
SCATT_p09000: putative methyltransferase [K18564; EC 2.1.1.-]

[Compounds on the reference map, across all species]
CoA; L-Glutamate; Malonyl-CoA; L-Cysteine; L-Proline; Pantetheine; Pantetheine 4'-phosphate; L-Glutamate 5-semialdehyde; L-Glutamyl 5-phosphate; (S)-1-Pyrroline-5-carboxylate; Thienamycin; (5R)-Carbapen-2-em-3-carboxylate; Epithienamycin E; (2S,5S)-trans-Carboxymethylproline; (3S,5S)-Carbapenam-3-carboxylic acid; 8-Dehydroxythienamycin; Northienamycin; OA-6129 B1; OA-6129 B2; N-Acetylthienamycin; Epithienamycin F; OA-6129 A; OA-6129 C; MM 4550; Deacetylepithienamycin F; C20817; C20818; C20819; 2,3-Dihydrothienamycin; C20821; C20822; C20823

[Related pathways]
Arginine and proline metabolism
